Organism: Zea mays CML228
Source: MaizeGDB_E2P2_CML228 E2P2 pathway table (computationally predicted pathway/genome database)

Steps:
1. (7,8-dihydropterin-6-yl)methyl diphosphate + 4-aminobenzoate => 7,8-dihydropteroate + diphosphate (EC 2.5.1.15)
   enzyme: dihydropteroate synthase, encoded by Zm00022ab326000
2. L-glutamate + 7,8-dihydropteroate + ATP => H+ + 7,8-dihydrofolate monoglutamate + phosphate + ADP (EC 6.3.2.12)
   enzyme: dihydrofolate synthase, encoded by Zm00022ab138580, Zm00022ab416230
3. a 7,8-dihydrofolate + NADPH + H+ => a tetrahydrofolate + NADP+ (EC 1.5.1.3)
   enzyme: dihydrofolate reductase, encoded by Zm00022ab028080, Zm00022ab081750, Zm00022ab113120, Zm00022ab114300, Zm00022ab171320, Zm00022ab337070, Zm00022ab445540

Genes (10): Zm00022ab326000, Zm00022ab138580, Zm00022ab416230, Zm00022ab028080, Zm00022ab081750, Zm00022ab113120, Zm00022ab114300, Zm00022ab171320, Zm00022ab337070, Zm00022ab445540

This is the pathway tetrahydrofolate biosynthesis

Identifier: PWY-6614
Synonyms: folic acid biosynthesis I; folate biosynthesis I; THF biosynthesis I
Pathway class: Folate Biosynthesis
Linked pathways: 5,6,7,8-tetrahydrofolate -> folate polyglutamylation; (7,8-dihydropterin-6-yl)methyl diphosphate -> 6-hydroxymethyl-dihydropterin diphosphate biosynthesis I; 4-aminobenzoate -> 4-aminobenzoate biosynthesis; a tetrahydrofolate -> folate polyglutamylation
Evidence in the reference record: experimental

Summary (from the reference record of this pathway):
General Background Tetrahydrofolate (vitamin B9) and its derivatives, commonly termed folates, are essential cofactors that facilitate the transfer of one-carbon units from donor molecules into important biosynthetic pathways leading to methionine, purine, and pyrimidine biosynthesis. Folates also mediate the interconversion of serine and glycine, play a role in histidine catabolism [PMID 11001804], and in plants are also involved in photorespiration, amino acid metabolism and chloroplastic protein biosynthesis [PMID 11960743] [PMID 12644692]. Folates are abundant in green leaves, and folic acid was initially isolated from a large amount (four tons) of spinach leaves. The name folate is derived from the Latin folium (leaf) [PMID 3067148]. Folates are modified by the addition of glutamate moieties conjugated one to another via a series of γ-glutamyl links to form an oligo-γ-glutamyl tail. The polyglutamylated forms are usually preferred by the enzymes that use folates since the turnover rate of those compounds is markedly increased [PMID 9190084]. In addition, in eukaryotic cells the glutamylated forms of folate facilitate the retention of the vitamin within the cell and its subcellular compartments [PMID 1916088]. The product of this pathway, tetrahydropteroyl mono-L-glutamate (tetrahydropteroylmonoglutamate, H4PteGlu1, THF), is merely the parent structure of this large family of coenzymes. Members of the family differ in the oxidation state of the pteridine ring, the character of the one-carbon substituent at the N5 and N10 positions (see folate transformations I), and the number of conjugated glutamate residues (see folate polyglutamylation). About This Pathway This pathway for the de novo biosynthesis of folates is found in bacteria, fungi, and plants. Folates are tripartite molecules and are made up of a pterin, 4-aminobenzoate and L-glutamate moieties. The first two are synthesized from GTP and chorismate, respectively (see pathway 6-hydroxymethyl-dihydropterin diphosphate biosynthesis I for the biosynthesis of the former). The consecutive action of the FolK, FolP, FolC, and FolA enzymes finally produces the final product, tetrahydropteroyl mono-L-glutamate [PMID 12039964]. In plants the pterin moiety is formed from GTP in the cytosol, which couples to pABA (synthesized in plastids) in mitochondria followed by subsequent glutamylation and reduction steps which may take place in cytosol, mitochondria and plastids [PMID 11960743, 11752472]. The recent discovery that folylpolyglutamate synthases are present in cytosol, mitochondria and plastids with each of them encoded by a different gene in Arabidopsis thaliana [PMID 11752472] points to the fact that at least parts of the pathway can be carried out independently in those compartments. In addition to the de novo pathway, many organisms also possess salvage pathways that are used to re-synthesize tetrahydrofolate from breakdown products of folates in the cell, such as 5 or 10-formyl-tetrahydrofolate. About Folates In Animals While plants and many microorganisms can synthesize folate coenzymes by the de novo synthesis pathway, vertebrates are absolutely dependent on nutritional sources, making folate a vitamin. Food folates exist mainly as N5-methyl-tetrahydropteroyl mono-L-glutamate (5-methyl-H4PteGlun) and 10-formyl-tetrahydrofolate mono-L-glutamate (formyl-H4PteGlun) [PMID 405403]. Polyglutamyl folates are hydrolyzed to folylmonoglutamates by γ-glutamyl hydrolase, and metabolized within the enterocyte into 5-methyl-H4PteGlu1. This monoglutamyl folate coenzyme is the plasma form of the vitamin [PMID 13906633, 2736319], and is transported to peripheral tissues where it is demethylated by the vitamin B12-dependent folylpolyglutamate γ-glutamyl hydrolase to monoglutamyl tetrahydrofolate (H4PteGlu1). Insufficient supply of the vitamin in vertebrates leads to anemia in adults, and has been shown to cause neural tube malformation in human embryos [PMID 11744531]. In addition, folate defficiency has been linked to a number of other birth defects, several types of cancer, dementia, affective disorders, Down's syndrom, and serious conditions affecting pregnancy outcome (for a review, see [PMID 11001804]).
